D-ribose degradation in Ardenticatena maritima

Class: Carbohydrate metabolism. Proteins placed by automatic annotation (unreviewed entries).

Sub-pathway: D-ribose 5-phosphate from beta-D-ribopyranose
Step 2 of 2: ribokinase (EC 2.7.1.15). Genes: rbsK (ARMA_0412, A0A0M8K7D8)
  D-ribose + ATP = D-ribose 5-phosphate + ADP + H(+) [RHEA:13697]
